A KEGG organism pathway
Organism: Saccharomyces cerevisiae (budding yeast) (Eukaryotes > Fungi > Ascomycetes > Saccharomycetes)

Reaction sequence 1 (genes listed for only part of it):
(1) Propanoyl-CoA <=> Propenoyl-CoA. Propanoyl-CoA + Oxygen <=> Propenoyl-CoA + Hydrogen peroxide (R12356, EC 1.3.3.6). Catalysed by acyl-CoA oxidase: POX1 (YGL205W).
(2) Propenoyl-CoA <=> 3-Hydroxypropionyl-CoA. 3-Hydroxypropionyl-CoA <=> Propenoyl-CoA + H2O (R03045, EC 4.2.1.-). Catalysed by multifunctional beta-oxidation protein: FOX2 (YKR009C).
(3) 3-Hydroxypropionyl-CoA <=> 3-Hydroxypropanoate. 3-Hydroxypropanoate + CoA <=> 3-Hydroxypropionyl-CoA + H2O (R03158, EC 3.1.2.4). Catalysed by 3-hydroxyisobutyryl-CoA hydrolase: EHD3 (YDR036C).
(4) 3-Hydroxypropanoate <=> 3-Oxopropanoate. Reaction R01608. No gene is listed for this step.
(5) 3-Oxopropanoate => Acetyl-CoA. Reaction R00705 or R00706. No gene is listed for this step.

Further reactions:
* beta-Alanine <=> 3-Oxopropanoate. beta-Alanine + 2-Oxoglutarate <=> 3-Oxopropanoate + L-Glutamate (R00908, EC 2.6.1.19). Catalysed by 4-aminobutyrate aminotransferase / (S)-3-amino-2-methylpropionate transaminase: UGA1 (YGR019W).
* beta-Alanine => Pantothenate. ATP + (R)-Pantoate + beta-Alanine <=> AMP + Diphosphate + Pantothenate (R02473, EC 6.3.2.1). Catalysed by pantoate--beta-alanine ligase: PAN6 (YIL145C).
* L-Aspartate => beta-Alanine. L-Aspartate <=> beta-Alanine + CO2 (R00489, EC 4.1.1.15). Catalysed by glutamate decarboxylase: GAD1 (YMR250W).
* Spermine => Spermidine + 3-Aminopropanal. Spermine + Oxygen + H2O <=> Spermidine + 3-Aminopropanal + Hydrogen peroxide (R09076, EC 1.5.3.17). Catalysed by polyamine oxidase: FMS1 (YMR020W).
* 3-Aminopropanal => beta-Alanine. 3-Aminopropanal + NAD+ + H2O <=> beta-Alanine + NADH + H+ (R00904, EC 1.2.1.3). Catalysed by aldehyde dehydrogenase (NAD+): ALD5 (YER073W), HFD1 (YMR110C), ALD3 (YMR169C), ALD2 (YMR170C), ALD4 (YOR374W), ALD6 (YPL061W).
* 4-Aminobutyraldehyde => 4-Aminobutanoate. 4-Aminobutyraldehyde + NAD+ + H2O <=> 4-Aminobutanoate + NADH + H+ (R02549, EC 1.2.1.3). Catalysed by aldehyde dehydrogenase (NAD+): ALD5, HFD1, ALD3, ALD2, ALD4, ALD6.
* Spermidine => 3-Aminopropanal. Spermidine + Oxygen + H2O <=> Putrescine + 3-Aminopropanal + Hydrogen peroxide (R09077, EC 1.5.3.17). Catalysed by polyamine oxidase: FMS1.

Compounds on the reference map, across all species:
Acetyl-CoA; L-Aspartate; Malonyl-CoA; beta-Alanine; Propanoyl-CoA; Uracil; L-Histidine; 3-Oxopropanoate; Spermidine; 4-Aminobutanoate; Malonate; Carnosine; 5,6-Dihydrouracil; 4-Aminobutyraldehyde; Spermine; Propynoate; Pantothenate; Propenoyl-CoA; 1,3-Diaminopropane; 3-Hydroxypropanoate; N-Acetyl-beta-alanine; beta-Alanyl-N(pi)-methyl-L-histidine; beta-Alanyl-CoA; 3-Ureidopropionate; D-4'-Phosphopantothenate; Quinolinate; beta-Alanyl-L-arginine; beta-Alanyl-L-lysine; 3-Aminopropanal; 3-Hydroxypropionyl-CoA; beta-Nitropropanoate; 3-Aminopropiononitrile

This pathway is beta-Alanine metabolism - Saccharomyces cerevisiae (budding yeast).
KEGG pathway sce00410
Class: Metabolism > Metabolism of other amino acids

Related pathways:
* Fatty acid biosynthesis; Pyrimidine metabolism; Alanine, aspartate and glutamate metabolism; Arginine and proline metabolism; Cyanoamino acid metabolism; Propanoate metabolism; Pantothenate and CoA biosynthesis
